L-cysteine biosynthesis in Culex quinquefasciatus

Class: Amino-acid biosynthesis. Proteins placed by automatic annotation (unreviewed entries).

Sub-pathway: L-cysteine from L-homocysteine and L-serine
Step 1 of 2: cystathionine beta-synthase (EC 4.2.1.22). Genes: 6045736 (B0X071), 6045737 (B0X072)
  L-homocysteine + L-serine = L,L-cystathionine + H2O [RHEA:10112]

Not placed at a step:
Other members. Genes: 6034418 (B0W7Q2), 6038271 (B0WHB0)
